# Nucleotide excision repair - Colias croceus (clouded yellow)
KEGG pathway ccrc03420
Organism: Colias croceus (clouded yellow) (Eukaryotes > Animals > Insects > Lepidoptera)
Genes are placed on KEGG's reference pathway by orthology. The organism may not use every step.
Class: Genetic Information Processing > Replication and repair

[Genes]
  Roc1a (123692168): RING-box protein 1A [K03868; EC 2.3.2.32]
  Cul4 (123694823): cullin-4A isoform X1 [K10609]
  pic (123699730): DNA damage-binding protein 1 [K10610]
  Rad23 (123691175): UV excision repair protein RAD23 homolog A-like [K10839]
  123702333: caltractin-like isoform X1 [K10840]
  RpII215 (123697244): DNA-directed RNA polymerase II subunit RPB1 [K03006; EC 2.7.7.6]
  RpII140 (123706060): DNA-directed RNA polymerase II subunit RPB2 [K03010; EC 2.7.7.6]
  RpII33 (123699606): DNA-directed RNA polymerase II subunit RPB3 [K03011]
  Polr2D (123696281): DNA-directed RNA polymerase II subunit Rpb4 [K03012]
  Rpb5 (123699077): DNA-directed RNA polymerases I, II, and III subunit RPABC1 [K03013]
  RpII18 (123700629): DNA-directed RNA polymerases I, II, and III subunit RPABC2 [K03014]
  Rpb7 (123699983): DNA-directed RNA polymerase II subunit RPB7 [K03015]
  Rpb8 (123702135): DNA-directed RNA polymerases I, II, and III subunit RPABC3 [K03016]
  RpII15 (123703364): DNA-directed RNA polymerase II subunit RPB9 [K03017]
  Rpb10 (123703415): DNA-directed RNA polymerases I, II, and III subunit RPABC5 [K03007]
  Rpb12 (123705942): DNA-directed RNA polymerases I, II, and III subunit RPABC4 [K03009]
  Rpb11 (123691391): DNA-directed RNA polymerase II subunit RPB11 [K03008]
  Polr2M (123691397): uncharacterized protein LOC123691397 [K21987]
  Cdk7 (123698467): cyclin-dependent kinase 7 [K02202; EC 2.7.11.22, 2.7.11.23]
  Mat1 (123703089): CDK-activating kinase assembly factor MAT1 [K10842]
  CycH (123700993): cyclin-H [K06634]
  hay (123694633): general transcription and DNA repair factor IIH helicase subunit XPB [K10843; EC 5.6.2.4]
  Xpd (123698366): general transcription and DNA repair factor IIH helicase subunit XPD isoform X1 [K10844; EC 5.6.2.3]
  Tfb5 (123697886): general transcription factor IIH subunit 5 [K10845]
  Tfb1 (123700937): general transcription factor IIH subunit 1 isoform X1 [K03141]
  Ssl1 (123696043): general transcription factor IIH subunit 2 [K03142]
  Tfb4 (123702931): general transcription factor IIH subunit 3 [K03143]
  mrn (123699044): general transcription factor IIH subunit 4 [K03144]
  Xpac (123693888): DNA repair protein complementing XP-A cells homolog isoform X1 [K10847]
  RpA-70 (123696026): replication protein A 70 kDa DNA-binding subunit-like [K07466]
  RPA2 (123696265): replication protein A 32 kDa subunit [K10739]
  mei-9 (123693869): DNA repair endonuclease XPF [K10848; EC 3.1.-.-]
  Ercc1 (123693099): DNA excision repair protein ERCC-1 [K10849]
  PolD1 (123690884): DNA polymerase delta catalytic subunit [K02327; EC 2.7.7.7]
  PolD2 (123694596): DNA polymerase delta subunit 2 [K02328]
  DNApol-epsilon255 (123699646): DNA polymerase epsilon catalytic subunit 1 [K02324; EC 2.7.7.7]
  DNApol-epsilon58 (123703297): DNA polymerase epsilon subunit 2 [K02325; EC 2.7.7.7]
  Chrac-14 (123703643): DNA polymerase epsilon subunit 3 [K02326; EC 2.7.7.7]
  PolE4 (123692513): DNA polymerase epsilon subunit 4 [K03506; EC 2.7.7.7]
  Pcna (123692241): proliferating cell nuclear antigen [K04802]
  Gnf1 (123699997): replication factor C subunit 1 [K10754]
  RfC4 (123701448): replication factor C subunit 2 [K10755]
  123705743: replication factor C subunit 4 [K10755]
  RfC3 (123695953): replication factor C subunit 5 [K10756]
  RfC38 (123696785): replication factor C subunit 3 [K10756]
  DNAlig1 (123701630): DNA ligase 1 [K10747; EC 6.5.1.1, 6.5.1.6, 6.5.1.7]
